Organism: Homo sapiens
Evidence: text mining, prediction, high-throughput screens or automatic expansion of pathway diagrams; not curated as such by hand

Text-mined or predicted regulation:
- Transcription factors without a cited paper, each regulates transcription of [this gene product]: CEBPA, CTCF, E2F1, E2F4, ETS1, HNF4A, PRDM14, STAT1 [PAZAR, DoRothEA confidence D]; FOXA1 [ENCODE-proximal, PAZAR, DoRothEA confidence D]; FOXA2, SIN3A, ZNF274 [ENCODE-proximal]; MBD1 [ReMap, DoRothEA confidence D]

Target: G2E3
Identifier: Q7L622
Protein name: G2/M phase-specific E3 ubiquitin-protein ligase